Carbohydrate-active enzymes of one genome, by CAZy family (locus or protein name [GenBank protein]).
Glycoside Hydrolases (GH) in 56 proteins; GlycosylTransferases (GT) in 44 proteins; Carbohydrate Esterases (CE) in 5 proteins; Carbohydrate-Binding Modules (CBM) in 8 proteins

GH1 (6): WM46_15200 [AUO65995.1]; WM46_25320 [AUO67766.1]; WM46_19775 [AUO66796.1]; WM46_24110 [AUO67546.1]; WM46_15255 [AUO66004.1]; WM46_00765 [AUO63400.1]
GH2 (1): WM46_13035 (LacZ) [AUO65606.1]
GH3 (2): WM46_08515 [AUO64805.1]; WM46_02540 [AUO63720.1]
GH4 (3): WM46_19925 [AUO66820.1]; WM46_08045 [AUO64720.1]; WM46_21865 [AUO67154.1]
GH5 (1): WM46_10145 [AUO65094.1]
GH8 (1): WM46_20540 [AUO66932.1]
GH13 (3): WM46_03830 [AUO63953.1]; WM46_23145 [AUO67376.1]; WM46_20290 [AUO66888.1]
GH18 (1): WM46_08230 [AUO64755.1]
GH23 (4): WM46_14760 [AUO65921.1]; WM46_00450 [AUO63340.1]; WM46_05160 (EmtA) [AUO64196.1]; WM46_15025 [AUO65970.1]
GH23+CBM50+CBM50 (1): WM46_13650 [AUO65715.1]
GH24 (3): WM46_04595 [AUO64090.1]; WM46_13355 [AUO65663.1]; WM46_03190 [AUO63836.1]
GH28 (1): WM46_14050 [AUO65784.1]
GH31 (3): WM46_10235 [AUO65112.1]; WM46_19910 [AUO66817.1]; WM46_18695 [AUO66610.1]
GH37 (2): WM46_20625 (TreF) [AUO66948.1]; WM46_05180 (TreA) [AUO64200.1]
GH38 (1): WM46_10740 [AUO65201.1]
GH43 (1): WM46_14165 [AUO65805.1]
GH73 (1): WM46_08655 [AUO64832.1]
GH77 (1): WM46_17800 [AUO66448.1]
GH88 (2): WM46_15975 [AUO66125.1]; WM46_24300 [AUO67581.1]
GH102 (1): WM46_24835 [AUO67673.1]
GH103 (1): WM46_25395 [AUO67781.1]
GH105 (1): WM46_04195 [AUO64019.1]
GH127 (1): WM46_17025 [AUO66310.1]
GH154 (2): WM46_24305 [AUO67582.1]; WM46_15985 [AUO66127.1]
GH186 (2): WM46_08815 (MdoG) [AUO67926.1]; WM46_06390 (MdoD) [AUO67902.1]
GHnc (7): WM46_22185 [AUO67209.1]; WM46_22155 [AUO67204.1]; WM46_13390 [AUO65670.1]; WM46_25850 [AUO68101.1]; WM46_20300 [AUO66889.1]; WM46_19655 [AUO66773.1]; WM46_08565 [AUO64815.1]
GT2 (10): WM46_02805 [AUO63767.1]; WM46_22280 [AUO67222.1]; WM46_08810 [AUO64861.1]; WM46_02785 [AUO63763.1]; WM46_02185 [AUO63660.1]; WM46_02880 [AUO63782.1]; WM46_20530 (BcsA) [AUO66930.1]; WM46_20125 [AUO66857.1]; WM46_01875 [AUO63600.1]; WM46_18160 [AUO66514.1]
GT4 (5): WM46_02945 (fragment) [AUO63792.1]; WM46_20065 [AUO68034.1]; WM46_02860 [AUO63778.1]; WM46_20050 [AUO66843.1]; WM46_02830 [AUO63772.1]
GT5 (1): WM46_17900 [AUO66466.1]
GT8 (2): WM46_20070 [AUO66846.1]; WM46_20075 [AUO66847.1]
GT9 (4): WM46_20045 [AUO66842.1]; WM46_20090 [AUO66850.1]; WM46_20105 [AUO66853.1]; WM46_20100 [AUO66852.1]
GT19 (1): WM46_13800 [AUO65738.1]
GT20 (1): WM46_04055 [AUO63994.1]
GT26 (1): WM46_19070 [AUO66671.1]
GT28 (1): WM46_14265 [AUO65825.1]
GT30 (1): WM46_20040 [AUO66841.1]
GT35 (2): WM46_17805 [AUO66449.1]; WM46_17895 [AUO66465.1]
GT51 (4): WM46_00670 [AUO63382.1]; WM46_17700 [AUO66430.1]; WM46_13960 [AUO65768.1]; WM46_16865 [AUO66282.1]
GT56 (1): WM46_19080 [AUO66673.1]
GT73 (1): WM46_20085 [AUO66849.1]
GT83 (2): WM46_01860 [AUO63597.1]; WM46_22295 [AUO67225.1]
GT119 (2): WM46_14270 [AUO65826.1]; WM46_11265 [AUO65291.1]
GT120 (1): WM46_19075 [AUO66672.1]
GT121 (1): WM46_20095 [AUO66851.1]
GTnc (3): WM46_04655 [AUO64102.1]; WM46_11980 [AUO65418.1]; WM46_02795 [AUO63765.1]
CE8 (1): WM46_10520 [AUO65165.1]
CE9 (3): WM46_01260 [AUO63485.1]; WM46_11100 [AUO65268.1]; WM46_16520 [AUO66216.1]
CE11 (1): WM46_14235 [AUO65819.1]
CBM34+GH13 (1): WM46_12790 [AUO65559.1]
CBM48+GH13 (2): WM46_17915 [AUO66469.1]; WM46_17910 [AUO66468.1]
CBM50 (4): WM46_04285 [AUO64035.1]; WM46_25170 (NlpD) [AUO67738.1]; WM46_25590 [AUO68084.1]; WM46_24280 [AUO67579.1]

The entry described above is Citrobacter freundii complex sp. CFNIH2.